# Purine metabolism - Mesoplasma entomophilum
KEGG pathway ment00230
Organism: Mesoplasma entomophilum (Prokaryotes > Bacteria > Mycoplasmatota > Mesoplasma)
Projected from a reference pathway through KEGG orthologs, so not all of it need apply to this organism.
Only part of this genome's gene assignments is listed here.
Class: Metabolism > Nucleotide metabolism

Reactions
1-(5'-Phosphoribosyl)-5-amino-4-(N-succinocarboxamide)-imidazole <=> 1-(5'-Phosphoribosyl)-5-amino-4-imidazolecarboxamide. 1-(5'-Phosphoribosyl)-5-amino-4-(N-succinocarboxamide)-imidazole <=> Fumarate + 1-(5'-Phosphoribosyl)-5-amino-4-imidazolecarboxamide (R04559, EC 4.3.2.2). Catalysed by adenylosuccinate lyase: CS528_00385.
Inosine <=> Hypoxanthine. Inosine + Orthophosphate <=> Hypoxanthine + alpha-D-Ribose 1-phosphate (R01863, EC 2.4.2.1). Catalysed by purine-nucleoside phosphorylase: deoD (CS528_03680).
N6-(1,2-Dicarboxyethyl)-AMP => AMP. N6-(1,2-Dicarboxyethyl)-AMP <=> Fumarate + AMP (R01083, EC 4.3.2.2). Catalysed by adenylosuccinate lyase: CS528_00385.
GMP <=> GDP. ATP + GMP <=> ADP + GDP (R00332, EC 2.7.4.8). Catalysed by guanylate kinase: CS528_01040.
Guanosine <=> Guanine. Guanosine + Orthophosphate <=> Guanine + alpha-D-Ribose 1-phosphate (R02147, EC 2.4.2.1). Catalysed by purine-nucleoside phosphorylase: deoD.
Adenine <=> Deoxyadenosine. Deoxyadenosine + Orthophosphate <=> Adenine + 2-Deoxy-D-ribose 1-phosphate (R02557, EC 2.4.2.1). Catalysed by purine-nucleoside phosphorylase: deoD.
Deoxyadenosine => dAMP. ATP + Deoxyadenosine <=> ADP + dAMP (R02089, EC 2.7.1.76). Catalysed by deoxyadenosine/deoxycytidine kinase: CS528_03120.
Deoxyinosine <=> Hypoxanthine. Deoxyinosine + Orthophosphate <=> Hypoxanthine + 2-Deoxy-D-ribose 1-phosphate (R02748, EC 2.4.2.1). Catalysed by purine-nucleoside phosphorylase: deoD.
Adenosine <=> Adenine. Adenosine + Orthophosphate <=> Adenine + alpha-D-Ribose 1-phosphate (R01561, EC 2.4.2.1). Catalysed by purine-nucleoside phosphorylase: deoD.
Xanthosine <=> Xanthine. Xanthosine + Orthophosphate <=> Xanthine + alpha-D-Ribose 1-phosphate (R02297, EC 2.4.2.1). Catalysed by purine-nucleoside phosphorylase: deoD.
Carbamoyl phosphate => HCO3- + Ammonia. ATP + Ammonia + HCO3- <=> ADP + Carbamoyl phosphate + H2O (R00150, EC 2.7.2.2). Catalysed by carbamate kinase: CS528_02285.
ADP => dADP. dADP + Thioredoxin disulfide + H2O <=> Thioredoxin + ADP (R02017, EC 1.17.4.1). Catalysed by ribonucleoside-diphosphate reductase beta chain: nrdF (CS528_03035).
GMP => IMP. IMP + Ammonia + NADP+ <=> GMP + NADPH + H+ (R01134, EC 1.7.1.7). Catalysed by GMP reductase: CS528_00915.
GDP => dGDP. dGDP + Thioredoxin disulfide + H2O <=> GDP + Thioredoxin (R02019, EC 1.17.4.1). Catalysed by ribonucleoside-diphosphate reductase beta chain: nrdF.
dGTP => dGMP. dGTP + H2O <=> dGMP + Diphosphate (R01855, EC 3.6.1.-). Catalysed by XTP/dITP diphosphohydrolase: CS528_02005.
dGMP <=> dGDP. ATP + dGMP <=> ADP + dGDP (R02090, EC 2.7.4.8). Catalysed by guanylate kinase: CS528_01040.
N6-Succino-2-amino-2'-deoxyadenylate => dZMP. N6-Succino-2-amino-2'-deoxyadenylate <=> dZMP + Fumarate (R12851, EC 4.3.2.2). Catalysed by adenylosuccinate lyase: CS528_00385.
dZMP => dZDP. dZMP + ATP <=> dZDP + ADP (R12852, EC 2.7.4.8). Catalysed by guanylate kinase: CS528_01040.
Deoxyguanosine <=> Guanine. Deoxyguanosine + Orthophosphate <=> Guanine + 2-Deoxy-D-ribose 1-phosphate (R01969, EC 2.4.2.1). Catalysed by purine-nucleoside phosphorylase: deoD.
ITP => IMP. ITP + H2O <=> IMP + Diphosphate (R00720, EC 3.6.1.66). Catalysed by XTP/dITP diphosphohydrolase: CS528_02005.
XTP => Xanthosine 5'-phosphate. XTP + H2O <=> Xanthosine 5'-phosphate + Diphosphate (R02720, EC 3.6.1.66). Catalysed by XTP/dITP diphosphohydrolase: CS528_02005.
dITP => 2'-Deoxyinosine 5'-phosphate. dITP + H2O <=> 2'-Deoxyinosine 5'-phosphate + Diphosphate (R03531, EC 3.6.1.66). Catalysed by XTP/dITP diphosphohydrolase: CS528_02005.
